Organism: Rufibacter hautae. Proteins placed by automatic annotation (unreviewed entries).

Sub-pathway: heme O from protoheme
Step 1 of 1: heme o synthase (EC 2.5.1.141). Genes: cyoE (FOA19_00135, A0A5B6TER9)
  heme b + (2E,6E)-farnesyl diphosphate + H2O = Fe(II)-heme o + diphosphate [RHEA:28070]

Pathway: heme O biosynthesis (porphyrin-containing compound metabolism) in Rufibacter hautae.
